Cell wall organisation > cellulose > cellulose synthase complex (CSC) > CSC trafficking > regulatory protein (SHOU4)
Glycine max, MapMan bin assignment (MapMan store resource 533)

Identifier: 21.1.1.3.1
Parent bin: Cell wall organisation > cellulose > cellulose synthase complex (CSC) > CSC trafficking

Genes assigned to this bin (6):
LOC100500141, LOC100775520, LOC100807593, LOC100810132, LOC100820076, LOC100820095
